EMBL GEMs Pseudoclavibacter soli DSM 23366: Fatty acid activation
Organism: Pseudoclavibacter soli DSM 23366
3 reactions and 1 gene.
The model file names no subsystems; reactions are grouped by the subsystem or pathway that their identifiers have in BiGG, VMH, KEGG or MetaCyc, so a group may be only a fragment of its pathway.

1. Fatty acid  CoA ligase  hexadecanoate (FACOAL160), EC 6.2.1.3
   ATP + Coenzyme A + Hexadecanoate (n-C16:0) → AMP + Palmitoyl-CoA (n-C16:0CoA) + Diphosphate  (cytosol)
   Genes: WP_028244832.1

2. Fatty acid  CoA ligase  hexadecenoate (FACOAL161)
   ATP + Coenzyme A + Hexadecenoate (n-C16:1) → AMP + Hexadecenoyl-CoA (n-C16:1CoA) + Diphosphate  (cytosol)
   Genes: WP_028244832.1

3. Fatty acid  CoA ligase  octadecenoate (FACOAL181)
   ATP + Coenzyme A + Octadecenoate (n-C18:1) → AMP + Octadecenoyl-CoA (n-C18:1CoA) + Diphosphate  (cytosol)
   Genes: WP_028244832.1